One subsystem of Path2Models BMID000000140432, a genome-scale metabolic model of Geobacillus kaustophilus (strain HTA426): 1 reaction and 5 genes.
The model assigns no subsystems; reactions are grouped by the KEGG pathway of their KEGG reaction, so a group may be only a fragment of its pathway. Arrows are two-way because the pipeline did not curate directions.

- H2O + (E)-2-benzylidenesuccinyl-CoA(5-) <=> 2-carboxymethyl-3-hydroxyphenylpropionyl-CoA in the intracellular. R05599 (EC 4.2.1.-), encoded by MetaCyc_GJO7_3627_MONOMER or MetaCyc_GJO7_1181_MONOMER or MetaCyc_GJO7_2126_MONOMER or MetaCyc_GJO7_2127_MONOMER or MetaCyc_GJO7_2874_MONOMER. KEGG R05599.

Genes: MetaCyc_GJO7_3627_MONOMER, MetaCyc_GJO7_1181_MONOMER, MetaCyc_GJO7_2126_MONOMER, MetaCyc_GJO7_2127_MONOMER, MetaCyc_GJO7_2874_MONOMER

Subsystem: Toluene degradation